MapMan bin: Vesicle trafficking > endocytic trafficking > ESCRT-mediated sorting > ESCRT-regulatory factor (ISTL)
Species: Brassica napus
Database: MapMan bin assignment (PLAZA 5.0)
Identifier: 22.4.1.5
Parent bin: Vesicle trafficking > endocytic trafficking > ESCRT-mediated sorting

Genes assigned to this bin (44):
A01p02970 A01p06020 A01p08590 A01p38770 A02p23890 A02p30060 A03p05780 A03p44550 A05p19070 A05p33930 A06p01890 A06p02180 A07p01030 A07p12590 A07p45500 A08p08320 A08p21750 A08p32350 A09p63040 A09p63080 C01p03320 C01p06620 C01p10060 C01p30360 C01p48990
C02p37690 C03p06730 C03p80840 C05p09960 C05p20490 C05p51680 C06p07010 C06p07170 C06p07520 C06p07720 C06p11770 C06p13890 C06p13900 C07p02190 C07p18680 C08p03040 C08p16080 C08p46500 C09p59450
